Organism: Rhizobium subbaraonis. Proteins placed by automatic annotation (unreviewed entries).

Member: lipid IVA 3-deoxy-D-manno-octulosonic acid transferase (EC 2.4.99.12). Genes: SAMN05892877_101138 (A0A285TZC5)
  lipid IVA (E. coli) + CMP-3-deoxy-beta-D-manno-octulosonate = alpha-Kdo-(2->6)-lipid IVA (E. coli) + CMP + H(+) [RHEA:28066]

Pathway: LPS core biosynthesis (bacterial outer membrane biogenesis) in Rhizobium subbaraonis.
